Cationic antimicrobial peptide (CAMP) resistance - Campylobacter novaezeelandiae
KEGG pathway cnv01503
Organism: Campylobacter novaezeelandiae (Prokaryotes > Bacteria > Campylobacterota > Campylobacter)
Derived from the reference map by orthology, which does not show that the pathway is active here.
Only part of this genome's gene assignments is listed here.
Class: Human Diseases > Drug resistance: antimicrobial

Interactions and regulation (reference wiring, genes placed by orthology):
* Key: -> activation, -| inhibition, => induced expression, =| repressed expression, --- binding, -+- dissociation, ..> indirect effect, -/- lost interaction, ... state change.
* cmeE/cmeA --- cmeF/cmeB
* the complex of cmeE/cmeA + cmeF/cmeB --- cmeD
* lpxA -> KDO2-lipid A

Genes:
* lpxA (CNZW441b_0326): UDP-N-acetylglucosamine acyltransferase [K00677; EC 2.3.1.129]
* amiA (CNZW441b_0415): N-acetylmuramoyl-L-alanine amidase [K01448; EC 3.5.1.28]
* cmeE (CNZW441b_0810): membrane fusion protein, multidrug efflux system [K03585]
* cmeA (CNZW441b_1319): membrane fusion protein, multidrug efflux system [K03585]
* eptC (CNZW441b_0285): phosphoethanolamine transferase [K03760; EC 2.7.8.43]
* htrA (CNZW441b_0508): periplasmic heat shock serine protease HtrA, Do family [K04771; EC 3.4.21.107]
* cmeD (CNZW441b_0809): outer membrane protein [K12340]
* cmeF (CNZW441b_0811): multidrug efflux pump [K18138]
* cmeB (CNZW441b_1320): multidrug efflux pump [K18138]
